EMBL GEMs Rhodococcus fascians A44A A44a: Transport, Outer Membrane Porin
Organism: Rhodococcus fascians A44A A44a
47 reactions and 1 gene.
The model file names no subsystems; reactions are grouped by the subsystem or pathway that their identifiers have in BiGG, VMH, KEGG or MetaCyc, so a group may be only a fragment of its pathway.

reaction | equation | compartment | EC | gene rule | PMID
3 hydroxyphenylacetic acid transport via diffusion extracellular to periplasm | 3 Hydroxyphenylacetic acid [extracellular space] <=> 3 Hydroxyphenylacetic acid [periplasm] | several | - | WP_037181685.1 | -
Alpha-ketoglutarate transport via diffusion (extracellular to periplasm) | 2-Oxoglutarate [extracellular space] <=> 2-Oxoglutarate [periplasm] | several | - | - | -
Allantoin transport via diffusion (extracellular to periplasm) | Allantoin [extracellular space] <=> Allantoin [periplasm] | several | - | - | -
Arsenite transport via diffusion (extracellular to periplasm) | Arsenite [extracellular space] <=> Arsenite [periplasm] | several | - | - | -
Butanesulfonate transport via diffusion (extracellular to periplasm) | Butanesulfonate [extracellular space] <=> Butanesulfonate [periplasm] | several | - | - | -
Calcium (Ca+2) transport via diffusion (extracellular to periplasm) | Calcium [extracellular space] <=> Calcium [periplasm] | several | 3.6.3.8 | - | -
Cadmium (Cd+2) transport via diffusion (extracellular to periplasm) | Cadmium [extracellular space] <=> Cadmium [periplasm] | several | - | - | -
L-Cysteinylglycine transport via diffusion (extracellular to periplasm) | Cys-Gly [extracellular space] <=> Cys-Gly [periplasm] | several | - | - | -
Choline transport via diffusion (extracellular to periplasm) | Choline [extracellular space] <=> Choline [periplasm] | several | - | - | -
Citrate transport via diffusion (extracellular to periplasm) | Citrate [extracellular space] <=> Citrate [periplasm] | several | - | - | -
Cellobiose transport transport via diffusion extracellular to periplasm | Cellobiose [extracellular space] <=> Cellobiose [periplasm] | several | - | WP_037181685.1 | -
Cellobiose transport via permease | Cellobiose [periplasm] => Cellobiose [cytosol] | several | - | - | -
D-Alanine transport via diffusion (extracellular to periplasm) | D-Alanine [extracellular space] <=> D-Alanine [periplasm] | several | - | - | -
D-arabinose transport via diffusion (extracellular to periplasm) | D Arabinose [extracellular space] <=> D Arabinose [periplasm] | several | - | WP_037181685.1 | -
Decanoate transport via diffusion (extracellular to periplasm) | Decanoate (n-C10:0) [extracellular space] <=> Decanoate (n-C10:0) [periplasm] | several | - | - | -
Ethanesulfonate transport via diffusion (extracellular to periplasm) | Ethanesulfonate [extracellular space] <=> Ethanesulfonate [periplasm] | several | - | - | -
Iron (II) transport via diffusion (extracellular to periplasm) | Fe2+ [extracellular space] <=> Fe2+ [periplasm] | several | - | - | -
Formamide transport via diffusion extracellular to periplasm | Formamide [extracellular space] <=> Formamide [periplasm] | several | - | - | -
D-fructose transport via diffusion (extracellular to periplasm) | D-Fructose [extracellular space] <=> D-Fructose [periplasm] | several | - | - | -
Fumarate transport via diffusion (extracellular to periplasm) | Fumarate [extracellular space] <=> Fumarate [periplasm] | several | - | - | -
Glucose transport via diffusion (extracellular to periplasm) | D-Glucose [extracellular space] <=> D-Glucose [periplasm] | several | - | - | -
Glycine betaine transport via diffusion (extracellular to periplasm) | Glycine betaine [extracellular space] <=> Glycine betaine [periplasm] | several | - | - | -
H2O transport via diffusion (extracellular to periplasm) | H2O [extracellular space] <=> H2O [periplasm] | several | - | none (spontaneous) | -
3-hydroxycinnamic acid transport via diffusion (extracellular to periplasm) | 3-hydroxycinnamic acid [extracellular space] <=> 3-hydroxycinnamic acid [periplasm] | several | - | - | -
3-(3-hydroxyphenyl)propionate transport via diffusion (extracellular to periplasm) | 3-(3-hydroxy-phenyl)propionate [extracellular space] <=> 3-(3-hydroxy-phenyl)propionate [periplasm] | several | - | - | -
Citrate transport via diffusion extracellular to periplasm | Isocitrate [extracellular space] <=> Isocitrate [periplasm] | several | - | - | -
L-isoleucine transport via diffusion (extracellular to periplasm) | L-Isoleucine [extracellular space] <=> L-Isoleucine [periplasm] | several | - | - | -
Inositol transport via diffusion (extracellular to periplasm) | Myo-Inositol [extracellular space] <=> Myo-Inositol [periplasm] | several | - | - | -
Isethionate transport via diffusion (extracellular to periplasm) | Isethionic acid [extracellular space] <=> Isethionic acid [periplasm] | several | - | - | -
L-leucine transport via diffusion (extracellular to periplasm) | L-Leucine [extracellular space] <=> L-Leucine [periplasm] | several | - | - | -
D-Malate transport via diffusion (extracellular to periplasm) | D-Malate [extracellular space] <=> D-Malate [periplasm] | several | - | - | -
Magnesium (Mg+2) transport via diffusion (extracellular to periplasm) | Magnesium [extracellular space] <=> Magnesium [periplasm] | several | - | - | -
Methanesulfonate transport via diffusion (extracellular to periplasm) | Methanesulfonate [extracellular space] <=> Methanesulfonate [periplasm] | several | - | - | -
Ammonia transport via diffusion (extracellular to periplasm) | Ammonium [extracellular space] <=> Ammonium [periplasm] | several | - | none (spontaneous) | -
Nickel transport via diffusion (extracellular to periplasm) | Nickel [extracellular space] <=> Nickel [periplasm] | several | - | - | -
Oxaloacetate transport via diffusion extracellular to periplasm | Oxaloacetate [extracellular space] <=> Oxaloacetate [periplasm] | several | 5.3.2.2 | - | -
Octanoate transport via diffusion (extracellular to periplasm) | Octanoate (n-C8:0) [extracellular space] <=> Octanoate (n-C8:0) [periplasm] | several | - | - | -
Orotate transport via diffusion (extracellular to periplasm) | Orotate [extracellular space] <=> Orotate [periplasm] | several | - | - | -
Phosphate transport via diffusion (extracellular to periplasm) | Phosphate [extracellular space] <=> Phosphate [periplasm] | several | - | - | -
L-Prolinylglycine transport via diffusion (extracellular to periplasm) | L-Prolinylglycine [extracellular space] <=> L-Prolinylglycine [periplasm] | several | - | - | -
Putrescine transport via diffusion (extracellular to periplasm) | Putrescine [extracellular space] <=> Putrescine [periplasm] | several | - | - | -
Ribose transport via diffusion (extracellular to periplasm) | D-Ribose [extracellular space] <=> D-Ribose [periplasm] | several | - | - | -
Shikimate transport via diffusion (extracellular to periplasm) | Shikimate [extracellular space] <=> Shikimate [periplasm] | several | - | - | -
Succinate transport via diffusion (extracellular to periplasm) | Succinate [extracellular space] <=> Succinate [periplasm] | several | - | - | -
Sulfoaceate transport via diffusion (extracellular to periplasm) | Sulfoacetate [extracellular space] <=> Sulfoacetate [periplasm] | several | - | - | -
Uracil transport via diffusion (extracellular to periplasm) | Uracil [extracellular space] <=> Uracil [periplasm] | several | - | - | -
L-valine transport via diffusion (extracellular to periplasm) | L-Valine [extracellular space] <=> L-Valine [periplasm] | several | - | - | -